L-phenylalanine biosynthesis in Sphingomonas kaistensis

Class: Amino-acid biosynthesis. Proteins placed by automatic annotation (unreviewed entries).

Sub-pathway: phenylpyruvate from prephenate
Step 1 of 1: prephenate dehydratase (EC 4.2.1.51). Genes: GGQ97_002392 (A0A7X5Y7E6)
  prephenate + H(+) = 3-phenylpyruvate + CO2 + H2O [RHEA:21648]
